Amino sugar and nucleotide sugar metabolism - Allosphingosinicella flava
KEGG pathway sflv00520
Organism: Allosphingosinicella flava (Prokaryotes > Bacteria > Alphaproteobacteria > Allosphingosinicella)
Derived from the reference map by orthology, which does not show that the pathway is active here.
Class: Metabolism > Glycan biosynthesis and metabolism

UDP-MurNAc biosynthesis, Fru-6P => UDP-MurNAc (module M00995, complete in this genome)
Step 1: D-Fructose 6-phosphate => D-Glucosamine 6-phosphate. L-Glutamine + D-Fructose 6-phosphate <=> L-Glutamate + D-Glucosamine 6-phosphate (R00768, EC 2.6.1.16). Catalysed by glutamine---fructose-6-phosphate transaminase (isomerizing): glmS (IC614_01015).
Step 2: D-Glucosamine 6-phosphate <=> alpha-D-Glucosamine 1-phosphate. alpha-D-Glucosamine 1-phosphate <=> D-Glucosamine 6-phosphate (R02060, EC 5.4.2.10). Catalysed by phosphoglucosamine mutase: IC614_00480.
Step 3: alpha-D-Glucosamine 1-phosphate => N-Acetyl-alpha-D-glucosamine 1-phosphate. Acetyl-CoA + alpha-D-Glucosamine 1-phosphate <=> CoA + N-Acetyl-alpha-D-glucosamine 1-phosphate (R05332, EC 2.3.1.157). Catalysed by bifunctional UDP-N-acetylglucosamine pyrophosphorylase / glucosamine-1-phosphate N-acetyltransferase: glmU (IC614_01010).
Step 4: N-Acetyl-alpha-D-glucosamine 1-phosphate => UDP-N-acetyl-alpha-D-glucosamine. UTP + N-Acetyl-alpha-D-glucosamine 1-phosphate <=> Diphosphate + UDP-N-acetyl-alpha-D-glucosamine (R00416, EC 2.7.7.23). Catalysed by bifunctional UDP-N-acetylglucosamine pyrophosphorylase / glucosamine-1-phosphate N-acetyltransferase: glmU.
Step 5: UDP-N-acetyl-alpha-D-glucosamine => UDP-N-acetyl-3-(1-carboxyvinyl)-D-glucosamine. Phosphoenolpyruvate + UDP-N-acetyl-alpha-D-glucosamine <=> UDP-N-acetyl-3-(1-carboxyvinyl)-D-glucosamine + Orthophosphate (R00660, EC 2.5.1.7). Catalysed by UDP-N-acetylglucosamine 1-carboxyvinyltransferase: murA (IC614_11455).
Step 6: UDP-N-acetyl-3-(1-carboxyvinyl)-D-glucosamine => UDP-N-acetylmuramate. UDP-N-acetylmuramate + NAD+ <=> UDP-N-acetyl-3-(1-carboxyvinyl)-D-glucosamine + NADH + H+ (R03191, EC 1.3.1.98). Catalysed by UDP-N-acetylmuramate dehydrogenase: murB (IC614_06660). Alternatively: UDP-N-acetylmuramate + NADP+ <=> UDP-N-acetyl-3-(1-carboxyvinyl)-D-glucosamine + NADPH + H+ (R03192, EC 1.3.1.98). Catalysed by UDP-N-acetylmuramate dehydrogenase: murB.

UDP-GlcA/GalA biosynthesis, UDP-Glc => UDP-GlcA => UDP-GalA (module M00999, complete in this genome)
Step 1: UDP-glucose => UDP-glucuronate. UDP-glucose + H2O + 2 NAD+ <=> UDP-glucuronate + 2 NADH + 2 H+ (R00286, EC 1.1.1.22). Catalysed by UDPglucose 6-dehydrogenase: IC614_05720.
Step 2: UDP-glucuronate <=> UDP-D-galacturonate (R01385, EC 5.1.3.6). Catalysed by UDP-glucuronate 4-epimerase: IC614_08610.

UDP-Galf biosynthesis, UDP-Glc => UDP-Galf (module M01004, complete in this genome)
Step 1: UDP-glucose <=> UDP-alpha-D-galactose (R00291, EC 5.1.3.2). Catalysed by UDP-glucose 4-epimerase: galE (IC614_10360).
Step 2: UDP-alpha-D-galactose <=> UDP-alpha-D-galactofuranose (R00505, EC 5.4.99.9). Catalysed by UDP-galactopyranose mutase: glf (IC614_12265).

UDP-Glc biosynthesis, Glc => UDP-Glc (module M00549, partly present)
Step 1: alpha-D-Glucose => alpha-D-Glucose 6-phosphate. ATP + alpha-D-Glucose <=> ADP + alpha-D-Glucose 6-phosphate (R01786, EC 2.7.1.2). Catalysed by glucokinase: glk (IC614_06270).
Step 2: alpha-D-Glucose 6-phosphate <=> D-Glucose 1-phosphate. Reaction R00959. No gene is listed for this step.
Step 3: D-Glucose 1-phosphate <=> UDP-glucose. UTP + D-Glucose 1-phosphate <=> Diphosphate + UDP-glucose (R00289, EC 2.7.7.9). Catalysed by UTP--glucose-1-phosphate uridylyltransferase: IC614_09910.

UDP-MurNAc biosynthesis, anhMurNAc => UDP-MurNAc (module M00996, partly present)
Step 1: 1,6-Anhydro-N-acetyl-beta-muramate => N-Acetylmuramic acid 6-phosphate. Reaction R12755. No gene is listed for this step.
Step 2: N-Acetylmuramic acid 6-phosphate => N-Acetylmuramate. Reaction R11785. No gene is listed for this step.
Step 3: N-Acetylmuramate => N-Acetylmuramic acid alpha-1-phosphate. N-Acetylmuramate + ATP <=> N-Acetylmuramic acid alpha-1-phosphate + ADP (R11024, EC 2.7.1.221). Catalysed by N-acetylmuramate 1-kinase: IC614_04105.
Step 4: N-Acetylmuramic acid alpha-1-phosphate => UDP-N-acetylmuramate. N-Acetylmuramic acid alpha-1-phosphate + UTP <=> UDP-N-acetylmuramate + Diphosphate (R11025, EC 2.7.7.99). Catalysed by N-acetyl-alpha-D-muramate 1-phosphate uridylyltransferase: IC614_04100.

Further reactions
UDP-glucuronate => UDP-D-xylose. UDP-glucuronate <=> UDP-D-xylose + CO2 (R01384, EC 4.1.1.35). Catalysed by UDP-glucuronate decarboxylase: IC614_02050.
D-Mannose 6-phosphate <=> D-Mannose 1-phosphate (R01818, EC 5.4.2.8). Catalysed by phosphomannomutase: IC614_09645.
UDP-N-acetyl-alpha-D-glucosamine <=> UDP-N-acetyl-D-mannosamine (R00420, EC 5.1.3.14). Catalysed by UDP-N-acetylglucosamine 2-epimerase (non-hydrolysing): wecB (IC614_01500).
N-Acetyl-D-glucosamine => N-Acetyl-alpha-D-glucosamine 1-phosphate. N-Acetyl-D-glucosamine + ATP <=> N-Acetyl-alpha-D-glucosamine 1-phosphate + ADP (R08968, EC 2.7.1.162, 2.7.1.-). Catalysed by N-acetylmuramate 1-kinase: IC614_04105.
Chitobiose => N-Acetyl-D-glucosamine. Chitobiose + H2O <=> 2 N-Acetyl-D-glucosamine (R00022, EC 3.2.1.52). Catalysed by beta-N-acetylhexosaminidase: nagZ (IC614_06605).
alpha-D-Glucose 6-phosphate <=> beta-D-Fructose 6-phosphate (R02740, EC 5.3.1.9). Catalysed by glucose-6-phosphate isomerase: pgi (IC614_06060).
alpha-D-Glucose 6-phosphate <=> D-Fructose 6-phosphate (R13199, EC 5.3.1.9). Catalysed by glucose-6-phosphate isomerase: pgi.
UDP-L-arabinose <=> UDP-L-arabinofuranose (R09009, EC 5.4.99.9). Catalysed by UDP-galactopyranose mutase: glf.
D-Mannose => D-Mannose 6-phosphate. Protein N(pi)-phospho-L-histidine + D-Mannose <=> Protein histidine + D-Mannose 6-phosphate (R02630, EC 2.7.1.191). Catalysed by mannose PTS system EIIA component: IC614_03320.

Other genes on the map
IC614_08680: nucleotide sugar dehydrogenase [K13015; EC 1.1.1.136]
IC614_08685: Gfo/Idh/MocA family oxidoreductase [K13020; EC 1.1.1.335]
IC614_08695: DegT/DnrJ/EryC1/StrS family aminotransferase [K13017; EC 2.6.1.98]
IC614_08690: N-acetyltransferase [K13018; EC 2.3.1.201]
IC614_08755: polysaccharide biosynthesis protein [K15894; EC 4.2.1.115]

Modules complete in this genome
UDP-GlcNAc biosynthesis, prokaryotes, Fru-6P => UDP-GlcNAc (M00909)
UDP-MurNAc biosynthesis, Fru-6P => UDP-MurNAc (M00995)
UDP-GlcA/GalA biosynthesis, UDP-Glc => UDP-GlcA => UDP-GalA (M00999)
UDP-Galf biosynthesis, UDP-Glc => UDP-Galf (M01004)
